Organism: Ruegeria pomeroyi DSS-3
Source: RPOM246200Cyc 24.0 (computationally predicted pathway/genome database)

Steps:
1. (S)-(+)-allantoin + H2O => H+ + allantoate (EC 3.5.2.5)
   enzyme: allantoinase, encoded by SPO_RS09070; evidence: computational, PMID 15189570
2. 2 H+ + allantoate + H2O => (S)-ureidoglycine + ammonium + CO2 (EC 3.5.3.9)
   enzyme: allantoate amidohydrolase, encoded by SPO_RS12965; evidence: computational, PMID 15189570
3. (S)-ureidoglycine + H2O => (S)-ureidoglycolate + ammonium (EC 3.5.3.26)
   enzyme: (S)-ureidoglycine aminohydrolase, encoded by SPO_RS04415

Genes (3): SPO_RS09070, SPO_RS12965, SPO_RS04415

This is the pathway allantoin degradation to ureidoglycolate II (ammonia producing)

Identifier: PWY-5698
Pathway class: Allantoin Degradation
Evidence: computational
